Drug metabolism in Pediococcus pentosaceus IE 3
Subsystem of AGORA2 Pediococcus pentosaceus IE 3, a genome-scale metabolic model of Pediococcus pentosaceus IE 3, version 2.01. It holds 4 reactions and 2 genes.
Reactions are grouped by the subsystem they have in other AGORA2 strains.

reaction | equation | compartment | EC | gene rule | PMID
CAP_NR: Chloramphenicol Microbiota nitroreduction | Chloramphenicol + proton + Nicotinamide adenine dinucleotide phosphate - reduced ⇌ Water + Nicotinamide adenine dinucleotide phosphate + Nitrosochloramphenicol | cytoplasm | - | 1133596.3.372.peg | -
CZP_NR: Clonazepam Microbiota nitroreduction | Clonazepam + 3 proton + 3 Nicotinamide adenine dinucleotide phosphate - reduced ⇌ 7-Aminoclonazepam + 2 Water + 3 Nicotinamide adenine dinucleotide phosphate | cytoplasm | - | 1133596.3.372.peg | -
FCSND: Cytosine Deaminase (5-Fluorocytosine) | 5-Fluorocytosine + Water + proton → 5-Fluorouracil + Ammonium | cytoplasm | - | 1133596.3.2.peg | -
NZP_NR: Nitrazepam Microbiota nitroreduction | 3 proton + 3 Nicotinamide adenine dinucleotide phosphate - reduced + Nitrazepam, Benzalin, Neozepam ⇌ 7-Amino Nitrozepam + 2 Water + 3 Nicotinamide adenine dinucleotide phosphate | cytoplasm | - | 1133596.3.372.peg | -

Genes: 1133596.3.372.peg, 1133596.3.2.peg